Dioxin degradation - Pseudocitrobacter corydidari
KEGG pathway psgc00621
Organism: Pseudocitrobacter corydidari (Prokaryotes > Bacteria > Enterobacteria > Pseudocitrobacter)
Genes are placed on KEGG's reference pathway by orthology. The organism may not use every step.
Class: Metabolism > Xenobiotics biodegradation and metabolism

[Reactions]
  2-Hydroxy-2,4-pentadienoate => 4-Hydroxy-2-oxopentanoate. 2-Hydroxy-2,4-pentadienoate + H2O <=> 4-Hydroxy-2-oxopentanoate (R02601, EC 4.2.1.80). Catalysed by 2-keto-4-pentenoate hydratase: mhpD (G163CM_10070).
  4-Hydroxy-2-oxopentanoate => Pyruvate + Acetaldehyde. Acetaldehyde + Pyruvate <=> 4-Hydroxy-2-oxopentanoate (R00750, EC 4.1.3.39). Catalysed by 4-hydroxy 2-oxovalerate aldolase: mhpE_1 (G163CM_06430), mhpE_2 (G163CM_10090).
  Acetaldehyde => Acetyl-CoA. Acetaldehyde + CoA + NAD+ <=> Acetyl-CoA + NADH + H+ (R00228, EC 1.2.1.10). Catalysed by acetaldehyde dehydrogenase: mhpF (G163CM_10080).
  2-Hydroxymuconate <=> gamma-Oxalocrotonate (R03966, EC 5.3.2.6). Catalysed by 4-oxalocrotonate tautomerase: pptA (G163CM_11470), G163CM_17880.
